One subsystem of EMBL GEMs Aequorivita viscosa CGMCC 1 11023, a genome-scale metabolic model of Aequorivita viscosa CGMCC 1 11023: 4 reactions and 2 genes.
The model file names no subsystems; reactions are grouped by the subsystem or pathway that their identifiers have in BiGG, VMH, KEGG or MetaCyc, so a group may be only a fragment of its pathway.

1. 3-hydroxyacyl-CoA dehydratase (3-hydroxyisobutyryl-CoA) (mitochondria), EC 4.2.1.17
   H2O + 2-Methylprop-2-enoyl-CoA => (S)-3-Hydroxyisobutyryl-CoA  (cytosol)

2. 2 Methylprop 2 enoyl CoA  2 Methylbut 2 enoyl CoA, EC 4.2.1.17
   H2O + Trans-2-Methylbut-2-enoyl-CoA <=> (S)-3-Hydroxy-2-methylbutyryl-CoA  (cytosol)

3. 3 hydroxyacyl CoA dehydrogenase  2 Methylacetoacetyl CoA, EC 1.1.1.35
   NAD+ + (S)-3-Hydroxy-2-methylbutyryl-CoA <=> H+ + NADH + 2-Methyl-3-acetoacetyl-CoA  (cytosol)
   Genes: WP_073218487.1

4. 2-Methylacetyl-CoA thiolase, EC 2.3.1.9
   CoA + 2-Methyl-3-acetoacetyl-CoA => Acetyl-CoA + Propanoyl-CoA  (cytosol)
   Genes: WP_073218490.1

Genes: WP_073218487.1, WP_073218490.1

Subsystem: Valine, leucine and isoleucine degradation